# Flagellar assembly - Sulfurovum indicum
KEGG pathway sinu02040
Organism: Sulfurovum indicum (Prokaryotes > Bacteria > Campylobacterota > Sulfurovum)
The steps and any description are KEGG's general ones. This genome's genes are matched to them by orthology.
Class: Cellular Processes > Cell motility

## Genes
* IMZ28_04845: OmpA family protein [K02557]
* rpoD (IMZ28_03370): RNA polymerase primary sigma factor [K03086]
